UMP biosynthesis via de novo pathway in Dialister micraerophilus DSM 19965

Class: Pyrimidine metabolism. Proteins placed by automatic annotation (unreviewed entries).

Sub-pathway: (S)-dihydroorotate from bicarbonate
Step 1 of 3: carbamoyl-phosphate synthase (glutamine-hydrolyzing) (EC 6.3.5.5); glutaminase (EC 3.5.1.2). Genes: carA (HMPREF9083_1144, F2BY76)
  hydrogencarbonate + L-glutamine + 2 ATP + H2O = carbamoyl phosphate + L-glutamate + 2 ADP + phosphate + 2 H(+) [RHEA:18633]
  L-glutamine + H2O = L-glutamate + NH4(+) [RHEA:15889]
Step 1 of 3: carbamoyl-phosphate synthase (glutamine-hydrolyzing) (EC 6.3.5.5); carbamoyl-phosphate synthase (ammonia) (EC 6.3.4.16). Genes: carB (HMPREF9083_1145, F2BY77)
  hydrogencarbonate + L-glutamine + 2 ATP + H2O = carbamoyl phosphate + L-glutamate + 2 ADP + phosphate + 2 H(+) [RHEA:18633]
  hydrogencarbonate + NH4(+) + 2 ATP = carbamoyl phosphate + 2 ADP + phosphate + 2 H(+) [RHEA:18029]
Step 2 of 3: aspartate carbamoyltransferase (EC 2.1.3.2). Genes: pyrB (HMPREF9083_1142, F2BY74)
  carbamoyl phosphate + L-aspartate = N-carbamoyl-L-aspartate + phosphate + H(+) [RHEA:20013]
Step 3 of 3: dihydroorotase (EC 3.5.2.3). Genes: pyrC (HMPREF9083_1143, F2BY75)
  (S)-dihydroorotate + H2O = N-carbamoyl-L-aspartate + H(+) [RHEA:24296]

Sub-pathway: UMP from orotate
Step 1 of 2: orotate phosphoribosyltransferase (EC 2.4.2.10). Genes: pyrE (HMPREF9083_0358, F2BVZ1)
  orotidine 5'-phosphate + diphosphate = orotate + 5-phospho-alpha-D-ribose 1-diphosphate [RHEA:10380]

Not placed at a step:
Member. Genes: pyrD (HMPREF9083_1147, F2BY79)
  (S)-dihydroorotate + A = orotate + AH2 [RHEA:18073]
Other members. Genes: pyrF (HMPREF9083_0359, F2BVZ2), pyrK (HMPREF9083_1146, F2BY78)
